GMP biosynthesis in Fusobacterium equinum

Class: Purine metabolism. Proteins placed by automatic annotation (unreviewed entries).

Sub-pathway: GMP from XMP (L-Gln route)
Step 1 of 1: GMP synthase (glutamine-hydrolyzing) (EC 6.3.5.2). Genes: guaA (HMPREF3206_01668, A0A133N8W3)
  XMP + L-glutamine + ATP + H2O = GMP + L-glutamate + AMP + diphosphate + 2 H(+) [RHEA:11680]
